MapMan bin: Coenzyme metabolism > tetrapyrrol biosynthesis > chlorophyll metabolism > Mg-protoporphyrin IX monomethylester cyclase complex > CRD1 catalytic component
Species: Arabidopsis thaliana
Database: MapMan bin assignment (Mercator4 X4, Ensembl Plants 39)
Identifier: 7.12.6.3.1
Parent bin: Coenzyme metabolism > tetrapyrrol biosynthesis > chlorophyll metabolism > Mg-protoporphyrin IX monomethylester cyclase complex

Genes assigned to this bin (1):
- CRD1 (dicarboxylate diiron protein, putative (Crd1))
